Organism: Aquiluna borgnonia. Proteins placed by automatic annotation (unreviewed entries).

Sub-pathway: 2-amino-4-hydroxy-6-hydroxymethyl-7,8-dihydropteridine diphosphate from 7,8-dihydroneopterin triphosphate
Step 3 of 4: dihydroneopterin aldolase (EC 4.1.2.25). Genes: folB (HRU87_06480, A0A7D4UK88)
  7,8-dihydroneopterin = 6-hydroxymethyl-7,8-dihydropterin + glycolaldehyde [RHEA:10540]
Step 4 of 4: 2-amino-4-hydroxy-6-hydroxymethyldihydropteridine diphosphokinase (EC 2.7.6.3). Genes: folK (HRU87_06475, A0A7D4UM96)
  6-hydroxymethyl-7,8-dihydropterin + ATP = (7,8-dihydropterin-6-yl)methyl diphosphate + AMP + H(+) [RHEA:11412]

Pathway: tetrahydrofolate biosynthesis (cofactor biosynthesis) in Aquiluna borgnonia.
